# ZNF112
Organism: Homo sapiens
Evidence: text mining, prediction, high-throughput screens or automatic expansion of pathway diagrams; not curated as such by hand
Identifier: Q9UJU3
Protein name: Zinc finger protein 112

Text-mined or predicted regulation:
1. Transcription factors without a cited paper, each regulates transcription of ZNF112: CTCF, EGR1, MITF [PAZAR, DoRothEA confidence D]; SIX5 [ENCODE-proximal]